Arginine and proline metabolism in Rheinheimera salexigens KH87
Subsystem of EMBL GEMs Rheinheimera salexigens KH87, a genome-scale metabolic model of Rheinheimera salexigens KH87. It holds 39 reactions and 35 genes.
The model file names no subsystems; reactions are grouped by the subsystem or pathway that their identifiers have in BiGG, VMH, KEGG or MetaCyc, so a group may be only a fragment of its pathway.

- S-Adenosyl-L-methionine + H+ => S-Adenosylmethioninamine + CO2 in the cytosol. Adenosylmethionine decarboxylase (EC 4.1.1.50), encoded by WP_070048595.1.
- S-Adenosylmethioninamine + Putrescine => 5-Methylthioadenosine + H+ + Spermidine in the cytosol. Spermidine synthase (EC 2.5.1.16), encoded by WP_083256532.1.
- 5-Methylthioadenosine + H2O => 5-Methylthio-D-ribose + Adenine in the cytosol. Methylthioadenosine nucleosidase (EC 3.2.2.9), encoded by WP_070050178.1.
- 5-Methylthio-D-ribose + ATP => ADP + H+ + 5-Methylthio-5-deoxy-D-ribose 1-phosphate in the cytosol. 5-methylthioribose kinase (EC 2.7.1.100), encoded by WP_070047818.1.
- 5-Methylthio-5-deoxy-D-ribose 1-phosphate <=> 5-Methylthio-5-deoxy-D-ribulose 1-phosphate in the cytosol. 5-methylthioribose-1-phosphate isomerase (EC 5.3.1.23), no gene assigned.
- 5-Methylthio-5-deoxy-D-ribulose 1-phosphate => H2O + 2,3-diketo-5-methylthio-1-phosphopentane in the cytosol. 5-Methylthio-5-deoxy-D-ribulose 1-phosphate dehydratase (EC 4.2.1.109), no gene assigned.
- 3 H2O + 2,3-diketo-5-methylthio-1-phosphopentane => Formate + 6 H+ + Phosphate + 2-keto-4-methylthiobutyrate in the cytosol. 2 3 diketo 5 methylthio 1 phosphopentane degradation reaction, no gene assigned.
- L-Glutamate + 2-keto-4-methylthiobutyrate => 2-Oxoglutarate + L-Methionine in the cytosol. 2-keto-4-methylthiobutyrate transamination (EC 2.6.1.5, 2.6.1.57), encoded by WP_070048818.1.
- 4-Aminobutanoate + 2-Oxoglutarate => L-Glutamate + Succinic semialdehyde in the cytosol. 4-aminobutyrate transaminase (EC 2.6.1.19), no gene assigned.
- Acetyl-CoA + L-Glutamate => N-Acetyl-L-glutamate + CoA + H+ in the cytosol. N-acetylglutamate synthase (EC 2.3.1.1), encoded by WP_070048031.1.
- N-Acetyl-L-glutamate + ATP => N-Acetyl-L-glutamyl 5-phosphate + ADP in the cytosol. Acetylglutamate kinase (EC 2.7.2.8), encoded by WP_070050672.1.
- N-Acetyl-L-glutamate 5-semialdehyde + NADP+ + Phosphate <=> N-Acetyl-L-glutamyl 5-phosphate + H+ + NADPH in the cytosol. N-acetyl-g-glutamyl-phosphate reductase (EC 1.2.1.38), encoded by WP_070048567.1.
- N2-Acetyl-L-ornithine + 2-Oxoglutarate <=> N-Acetyl-L-glutamate 5-semialdehyde + L-Glutamate in the cytosol. Acetylornithine transaminase (EC 2.6.1.11), encoded by WP_070049014.1.
- N-Acetyl-L-glutamate 5-semialdehyde + H2O => Acetate + L-Glutamate 5-semialdehyde in the cytosol. N-acetylornithine deacetylase, no gene assigned.
- L-Glutamate 5-semialdehyde => 1-Pyrroline-5-carboxylate + H+ + H2O in the cytosol. L-glutamate 5-semialdehyde dehydratase (spontaneous), spontaneous (no gene).
- 1-Pyrroline-5-carboxylate + 2 H2O + NAD+ => L-Glutamate + H+ + NADH in the cytosol. 1-pyrroline-5-carboxylate dehydrogenase (EC 1.5.1.12), encoded by WP_070050409.1.
- ATP + L-Glutamate => ADP + L-Glutamate 5-phosphate in the cytosol. Glutamate 5-kinase (EC 2.7.2.11), encoded by WP_070048029.1.
- L-Glutamate 5-phosphate + H+ + NADPH => L-Glutamate 5-semialdehyde + NADP+ + Phosphate in the cytosol. Glutamate-5-semialdehyde dehydrogenase (EC 1.2.1.41), encoded by WP_070048839.1.
- 1-Pyrroline-5-carboxylate + 2 H+ + NADPH => NADP+ + L-Proline in the cytosol. Pyrroline-5-carboxylate reductase (EC 1.5.1.2), encoded by WP_070048906.1.
- FAD + L-Proline => 1-Pyrroline-5-carboxylate + FADH2 + H+ in the cytosol. Proline dehydrogenase (EC 1.5.99.8), encoded by WP_070050409.1.
- H2O + NAD+ + Succinic semialdehyde => 2 H+ + NADH + Succinate in the cytosol. Succinate-semialdehyde dehydrogenase (NAD) (EC 1.2.1.24), encoded by WP_070048213.1 or WP_070048341.1 or (WP_070048341.1 and WP_083256608.1).
- H2O + NADP+ + Succinic semialdehyde => 2 H+ + NADPH + Succinate in the cytosol. Succinate-semialdehyde dehydrogenase (NADP) (EC 1.2.1.79), encoded by WP_070048213.1 or WP_070048341.1 or WP_083256608.1 or (WP_070048341.1 and WP_083256608.1).
- 2-Oxoglutarate + Putrescine => 4-Aminobutanal + L-Glutamate in the cytosol. Putrescine Transaminase (EC 2.6.1.82), no gene assigned.
- 4-Aminobutanal + H2O + NAD+ => 4-Aminobutanoate + 2 H+ + NADH in the cytosol. Aminobutyraldehyde dehydrogenase (EC 1.2.1.3), encoded by WP_070048222.1.
- 2-Oxoglutarate + N2-Succinyl-L-ornithine => L-Glutamate + N2-Succinyl-L-glutamate 5-semialdehyde in the cytosol. Succinylornithine transaminase (EC 2.6.1.81), encoded by WP_070049014.1.
- H2O + NAD+ + N2-Succinyl-L-glutamate 5-semialdehyde => 2 H+ + NADH + N2-Succinyl-L-glutamate in the cytosol. Succinylglutamic semialdehyde dehydrogenase (EC 1.2.1.71), encoded by WP_070048593.1.
- H2O + N2-Succinyl-L-glutamate => L-Glutamate + Succinate in the cytosol. Succinylglutamate desuccinylase (EC 3.5.1.96), encoded by WP_070049358.1.
- ATP + Reduced glutathione + Spermidine => ADP + Glutathionylspermidine + H+ + Phosphate in the cytosol. Glutathionylspermidine synthetase (EC 6.3.1.8, 6.3.1.9), encoded by WP_070048032.1.
- Glutathionylspermidine + H2O => Reduced glutathione + Spermidine in the cytosol. Glutathionylspermidine amidase (EC 3.5.1.-, 3.5.1.78), encoded by WP_070048032.1.
- H2O + L-Prolinylglycine => Glycine + L-Proline in the cytosol. Aminopeptidase (pro-gly), encoded by WP_070048250.1 or WP_070049350.1 or WP_070050377.1 or WP_070050678.1.
- L-Arginine + H+ => Agmatine + CO2 in the periplasm. Arginine decarboxylase (EC 4.1.1.19), encoded by WP_070048023.1.
- 2 ATP + L-Glutamine + H2O + Bicarbonate => 2 ADP + Carbamoyl phosphate + L-Glutamate + 2 H+ + Phosphate in the cytosol. Carbamoyl-phosphate synthase (glutamine-hydrolysing) (EC 6.3.5.5), encoded by WP_070048625.1 or WP_070050223.1 or WP_070050224.1 or (WP_070050223.1 and WP_070050224.1).
- Carbamoyl phosphate + Ornithine <=> L-Citrulline + H+ + Phosphate in the cytosol. Ornithine carbamoyltransferase (EC 2.1.3.3), encoded by WP_070048568.1.
- L-Aspartate + ATP + L-Citrulline => AMP + N(omega)-(L-Arginino)succinate + H+ + Diphosphate in the cytosol. Argininosuccinate synthase (EC 6.3.4.5), encoded by WP_070048569.1 or WP_070048570.1.
- N(omega)-(L-Arginino)succinate <=> L-Arginine + Fumarate in the cytosol. Argininosuccinate lyase (EC 4.3.2.1), encoded by WP_070048570.1.
- L-Arginine + H+ => Agmatine + CO2 in the cytosol. Arginine decarboxylase (EC 4.1.1.19), encoded by WP_070048023.1 or WP_070048423.1.
- Agmatine + H2O => Putrescine + Urea in the cytosol. Agmatinase (EC 3.5.3.11), no gene assigned.
- L-Arginine + Succinyl-CoA => CoA + H+ + N2-Succinyl-L-arginine in the cytosol. Arginine succinyltransferase (EC 2.3.1.109), encoded by WP_070048592.1 or WP_070049015.1.
- 2 H+ + 2 H2O + N2-Succinyl-L-arginine => CO2 + 2 Ammonium + N2-Succinyl-L-ornithine in the cytosol. Succinylarginine dihydrolase (EC 3.5.3.23), encoded by WP_070049014.1 or WP_070049943.1.